Organism: Alkalicoccus daliensis. Proteins placed by automatic annotation (unreviewed entries).

Sub-pathway: carbamoyl phosphate from L-arginine
Step 1 of 2: arginine deiminase (EC 3.5.3.6). Genes: arcA (SAMN04488053_10955, A0A1H0HV45)
  L-arginine + H2O = L-citrulline + NH4(+) [RHEA:19597]

Pathway: L-arginine degradation via ADI pathway (amino-acid degradation) in Alkalicoccus daliensis.
